EMBL GEMs Mucilaginibacter paludis DSM 18603: Valine, leucine, and isoleucine metabolism
Organism: Mucilaginibacter paludis DSM 18603
20 reactions and 16 genes.
The model file names no subsystems; reactions are grouped by the subsystem or pathway that their identifiers have in BiGG, VMH, KEGG or MetaCyc, so a group may be only a fragment of its pathway.

- H2O + (S)-3-Hydroxyisobutyryl-CoA => CoA + H+ + 3-Hydroxy-2-methylpropanoate in the cytosol. 3-hydroxyisobutyryl-CoA hydrolase (EC 3.1.2.4), no gene assigned.
- NAD+ + 3-Hydroxy-2-methylpropanoate => H+ + NADH + (S)-Methylmalonate semialdehyde in the cytosol. 3-hydroxyisobutyrate dehydrogenase (EC 1.1.1.35), no gene assigned.
- H+ + 2 Pyruvate => (S)-2-Acetolactate + CO2 in the cytosol. Acetolactate synthase (EC 2.2.1.6), encoded by WP_008509436.1 and WP_008509437.1.
- (R)-2,3-Dihydroxy-3-methylbutanoate + NADP+ <=> (S)-2-Acetolactate + H+ + NADPH in the cytosol. Ketol-acid reductoisomerase (2,3-dihydroxy-3-methylbutanoate) (EC 1.1.1.86), no gene assigned.
- O2 + 2 Isobutyryl-CoA => 2 H2O + 2 2-Methylprop-2-enoyl-CoA in the cytosol. Acyl CoA dehydrogenase  isobutyryl CoA (EC 1.3.99.2), encoded by WP_008506398.1 or WP_008509236.1.
- (R)-2,3-Dihydroxy-3-methylbutanoate => 3-Methyl-2-oxobutanoate + H2O in the cytosol. Dihydroxy-acid dehydratase (2,3-dihydroxy-3-methylbutanoate) (EC 4.2.1.9), encoded by WP_008503908.1 or WP_008509438.1.
- 3-Methyl-2-oxobutanoate + Acetyl-CoA + H2O => 3-Carboxy-3-hydroxy-4-methylpentanoate + CoA + H+ in the cytosol. 2-isopropylmalate synthase (EC 2.3.3.13), encoded by WP_008509430.1 or WP_008509433.1.
- 2-Isopropylmaleate + H2O <=> 3-Carboxy-3-hydroxy-4-methylpentanoate in the cytosol. 2-isopropylmalate hydratase (EC 4.2.1.33), encoded by WP_008509432.1 or (WP_008509431.1 and WP_008509432.1).
- H2O + NAD+ + L-Valine <=> 3-Methyl-2-oxobutanoate + H+ + NADH + Ammonium in the cytosol. Valine dehydrogenase (EC 1.4.1.23, 1.4.1.9), encoded by WP_040626375.1.
- 2-Oxoglutarate + L-Valine <=> 3-Methyl-2-oxobutanoate + L-Glutamate in the cytosol. Valine transaminase (EC 2.6.1.6), encoded by WP_008506985.1 or WP_008511292.1.
- 2-Oxoglutarate + L-Isoleucine <=> (S)-3-Methyl-2-oxopentanoate + L-Glutamate in the cytosol. Isoleucine transaminase (EC 2.6.1.42), encoded by WP_008506985.1 or WP_008511292.1.
- 2-Oxoglutarate + L-Leucine <=> 4-Methyl-2-oxopentanoate + L-Glutamate in the cytosol. Leucine transaminase (EC 2.6.1.67), encoded by WP_008506985.1 or WP_008511292.1.
- H2O + L-Leucine + NAD+ <=> 4-Methyl-2-oxopentanoate + H+ + NADH + Ammonium in the cytosol. L leucine dehydrogenase (EC 1.4.1.9), encoded by WP_040626375.1.
- 3-Carboxy-2-hydroxy-4-methylpentanoate + NAD+ => 3-Carboxy-4-methyl-2-oxopentanoate + H+ + NADH in the cytosol. 3-isopropylmalate dehydrogenase (EC 1.1.1.85), encoded by WP_008509429.1.
- 3-Carboxy-4-methyl-2-oxopentanoate + H+ => 4-Methyl-2-oxopentanoate + CO2 in the cytosol. 2-Oxo-4-methyl-3-carboxypentanoate decarboxylation (EC 1.1.1.85), spontaneous (no gene).
- 3-Carboxy-2-hydroxy-4-methylpentanoate <=> 2-Isopropylmaleate + H2O in the cytosol. 3-isopropylmalate dehydratase (EC 4.2.1.33), encoded by WP_008509432.1 or (WP_008509431.1 and WP_008509432.1).
- L-Threonine => 2-Oxobutanoate + Ammonium in the cytosol. L-threonine deaminase (EC 4.3.1.19), encoded by WP_008509076.1 or WP_008509428.1.
- 2-Oxobutanoate + H+ + Pyruvate => (S)-2-Aceto-2-hydroxybutanoate + CO2 in the cytosol. 2-aceto-2-hydroxybutanoate synthase (EC 2.2.1.6), encoded by WP_008509436.1 and WP_008509437.1.
- (S)-2-Aceto-2-hydroxybutanoate + H+ + NADPH <=> (R)-2,3-Dihydroxy-3-methylpentanoate + NADP+ in the cytosol. Ketol-acid reductoisomerase (2-Acetolactate) (EC 1.1.1.86), no gene assigned.
- (R)-2,3-Dihydroxy-3-methylpentanoate => (S)-3-Methyl-2-oxopentanoate + H2O in the cytosol. Dihydroxy-acid dehydratase (2,3-dihydroxy-3-methylpentanoate) (EC 4.2.1.9), encoded by WP_008503908.1 or WP_008509438.1.

Genes: WP_008509436.1, WP_008509437.1, WP_008506398.1, WP_008509236.1, WP_008503908.1, WP_008509438.1, WP_008506985.1, WP_008511292.1, WP_008509429.1, WP_008509432.1, WP_008509431.1, WP_008509430.1, WP_008509433.1, WP_040626375.1, WP_008509076.1, WP_008509428.1